Pathway: Homologous recombination - Candidatus Xiphinematobacter sp. Idaho Grape
KEGG pathway xii03440
Organism: Candidatus Xiphinematobacter sp. Idaho Grape (Prokaryotes > Bacteria > Verrucomicrobiota > Xiphinematobacter)
Genes are placed on KEGG's reference pathway by orthology. The organism may not use every step.
Class: Genetic Information Processing > Replication and repair

Genes
* recJ (AMD24_00014): Single-stranded-DNA-specific exonuclease RecJ [K07462; EC 3.1.-.-]
* ssb (AMD24_00801): Single-stranded DNA-binding protein [K03111]
* recR (AMD24_00388): Recombination protein RecR [K06187]
* recA (AMD24_00149): Protein RecA [K03553]
* ruvA (AMD24_00630): Holliday junction ATP-dependent DNA helicase RuvA [K03550]
* ruvB (AMD24_00108): Holliday junction ATP-dependent DNA helicase RuvB [K03551; EC 5.6.2.4]
* ruvC (AMD24_00550): Crossover junction endodeoxyribonuclease RuvC [K01159; EC 3.1.21.10]
* dnaE (AMD24_00446): DNA polymerase III subunit alpha [K02337; EC 2.7.7.7]
* dnaN (AMD24_00341): DNA polymerase III subunit beta [K02338; EC 2.7.7.7]
* dnaX_2 (AMD24_00460): DNA polymerase III subunit tau [K02343; EC 2.7.7.7]
* AMD24_00613: DNA polymerase III subunit delta [K02340; EC 2.7.7.7]
* dnaX_1 (AMD24_00004): DNA polymerase III subunit tau [K02341; EC 2.7.7.7]
* priA (AMD24_00193): Primosomal protein N' [K04066; EC 5.6.2.4]
